Organism: Rhynchosporium secalis. Proteins placed by automatic annotation (unreviewed entries).

Sub-pathway: 5-amino-1-(5-phospho-D-ribosyl)imidazole from N(2)-formyl-N(1)-(5-phospho-D-ribosyl)glycinamide
Step 1 of 2: phosphoribosylformylglycinamidine synthase (EC 6.3.5.3). Genes: RSE6_14491 (A0A1E1MVF7)
  N(2)-formyl-N(1)-(5-phospho-beta-D-ribosyl)glycinamide + L-glutamine + ATP + H2O = 2-formamido-N(1)-(5-O-phospho-beta-D-ribosyl)acetamidine + L-glutamate + ADP + phosphate + H(+) [RHEA:17129]
Step 2 of 2: phosphoribosylformylglycinamidine cyclo-ligase (EC 6.3.3.1). Genes: RSE6_02093 (A0A1E1LZE9)
  2-formamido-N(1)-(5-O-phospho-beta-D-ribosyl)acetamidine + ATP = 5-amino-1-(5-phospho-beta-D-ribosyl)imidazole + ADP + phosphate + H(+) [RHEA:23032]
Step 2 of 2: phosphoribosylformylglycinamidine cyclo-ligase (EC 6.3.3.1); phosphoribosylamine--glycine ligase (EC 6.3.4.13). Genes: RSE6_06823 (A0A1E1MBD4)
  2-formamido-N(1)-(5-O-phospho-beta-D-ribosyl)acetamidine + ATP = 5-amino-1-(5-phospho-beta-D-ribosyl)imidazole + ADP + phosphate + H(+) [RHEA:23032]
  5-phospho-beta-D-ribosylamine + glycine + ATP = N(1)-(5-phospho-beta-D-ribosyl)glycinamide + ADP + phosphate + H(+) [RHEA:17453]

Sub-pathway: 5-amino-1-(5-phospho-D-ribosyl)imidazole-4-carboxylate from 5-amino-1-(5-phospho-D-ribosyl)imidazole (carboxylase route)
Step 1 of 1: phosphoribosylaminoimidazole carboxylase (EC 4.1.1.21). Genes: RSE6_00249 (A0A1E1LWI2)
  5-amino-1-(5-phospho-D-ribosyl)imidazole-4-carboxylate + H(+) = 5-amino-1-(5-phospho-beta-D-ribosyl)imidazole + CO2 [RHEA:10792]

Sub-pathway: 5-amino-1-(5-phospho-D-ribosyl)imidazole-4-carboxamide from 5-amino-1-(5-phospho-D-ribosyl)imidazole-4-carboxylate
Step 2 of 2: adenylosuccinate lyase (EC 4.3.2.2). Genes: RSE6_00025 (A0A1E1LU63)
  (2S)-2-[5-amino-1-(5-phospho-beta-D-ribosyl)imidazole-4-carboxamido]succinate = 5-amino-1-(5-phospho-beta-D-ribosyl)imidazole-4-carboxamide + fumarate [RHEA:23920]
  N(6)-(1,2-dicarboxyethyl)-AMP = fumarate + AMP [RHEA:16853]

Sub-pathway: IMP from 5-formamido-1-(5-phospho-D-ribosyl)imidazole-4-carboxamide
Step 1 of 1: IMP cyclohydrolase (EC 3.5.4.10); phosphoribosylaminoimidazolecarboxamide formyltransferase (EC 2.1.2.3). Genes: RSE6_07955 (A0A1E1ME91)
  IMP + H2O = 5-formamido-1-(5-phospho-D-ribosyl)imidazole-4-carboxamide [RHEA:18445]
  (6R)-10-formyltetrahydrofolate + 5-amino-1-(5-phospho-beta-D-ribosyl)imidazole-4-carboxamide = 5-formamido-1-(5-phospho-D-ribosyl)imidazole-4-carboxamide + (6S)-5,6,7,8-tetrahydrofolate [RHEA:22192]

Not placed at a step:
Other members. Genes: RSE6_00094 (A0A1E1LUD3), RSE6_08367 (A0A1E1MGD1)

Pathway: IMP biosynthesis via de novo pathway (purine metabolism) in Rhynchosporium secalis.
